A KEGG organism pathway
Organism: Phaenicophaeus curvirostris (chestnut-breasted malkoha) (Eukaryotes > Animals > Birds > other Neoaves)
Derived from the reference map by orthology, which does not show that the pathway is active here.
Only part of this genome's gene assignments is listed here.

[Reactions]
* L-Cysteate => Taurine. L-Cysteate <=> Taurine + CO2 (R01682, EC 4.1.1.15). Catalysed by glutamate decarboxylase: GAD2 (138721901), GAD1 (138722673).
* Taurine => 5-L-Glutamyl-taurine. (5-L-Glutamyl)-peptide + Taurine <=> Peptide + 5-L-Glutamyl-taurine (R01687, EC 2.3.2.2). Catalysed by gamma-glutamyltranspeptidase / glutathione hydrolase: GGT7 (138728406); gamma-glutamyltranspeptidase / glutathione hydrolase / leukotriene-C4 hydrolase: GGT1 (138728246), GGT5 (138728247).
* 3-Sulfino-L-alanine => Hypotaurine. 3-Sulfino-L-alanine <=> Hypotaurine + CO2 (R02466, EC 4.1.1.15). Catalysed by glutamate decarboxylase: GAD2, GAD1.

Name of this pathway: Taurine and hypotaurine metabolism - Phaenicophaeus curvirostris (chestnut-breasted malkoha)
KEGG pathway pcur00430
Class: Metabolism > Metabolism of other amino acids
